A KEGG organism pathway
Organism: Oscillatoria nigro-viridis (Prokaryotes > Bacteria > Cyanobacteriota > Phormidium)
Projected from a reference pathway through KEGG orthologs, so not all of it need apply to this organism.

## Reaction sequence 1 (genes listed for only part of it)
1. L-Glutamate => 4-Aminobutanoate. L-Glutamate <=> 4-Aminobutanoate + CO2 (R00261, EC 4.1.1.15). Catalysed by glutamate decarboxylase: Osc7112_5182.
2. 4-Aminobutanoate <=> Succinate semialdehyde. Reaction R01648 or R10178. No gene is listed for this step.
3. Succinate semialdehyde => Succinate. Succinate semialdehyde + NAD+ + H2O <=> Succinate + NADH + H+ (R00713, EC 1.2.1.16). Catalysed by succinate-semialdehyde dehydrogenase / glutarate-semialdehyde dehydrogenase: Osc7112_0129. Alternatively: Succinate semialdehyde + NADP+ + H2O <=> Succinate + NADPH + H+ (R00714, EC 1.2.1.16, 1.2.1.79). Catalysed by succinate-semialdehyde dehydrogenase / glutarate-semialdehyde dehydrogenase: Osc7112_0129.

## Further reactions
- Succinate <=> Fumarate. Quinone + Succinate <=> Hydroquinone + Fumarate (R02164, EC 1.3.5.1). Catalysed by succinate dehydrogenase flavoprotein subunit: Osc7112_0753; succinate dehydrogenase iron-sulfur subunit: Osc7112_3332; succinate dehydrogenase cytochrome b subunit: Osc7112_2223.
- Pyruvate => Acetyl-CoA. Acetyl-CoA + Formate <=> CoA + Pyruvate (R00212, EC 2.3.1.54). Catalysed by formate C-acetyltransferase: Osc7112_5387.
- Pyruvate => (S)-2-Acetolactate. (S)-2-Acetolactate + CO2 <=> 2 Pyruvate (R00226, EC 2.2.1.6). Catalysed by acetolactate synthase I/II/III large subunit: Osc7112_0128, Osc7112_0955; acetolactate synthase I/III small subunit: Osc7112_0990.
- Pyruvate => Acetyl-CoA. 2 Reduced ferredoxin + Acetyl-CoA + CO2 + 2 H+ <=> 2 Oxidized ferredoxin + Pyruvate + CoA (R01196, EC 1.2.7.1). Catalysed by pyruvate-ferredoxin/flavodoxin oxidoreductase: Osc7112_1447.
- Butanal => Butanoyl-CoA. Butanal + CoA + NAD+ <=> Butanoyl-CoA + NADH + H+ (R01172, EC 1.2.1.10). Catalysed by acetaldehyde dehydrogenase / alcohol dehydrogenase: Osc7112_5389.

This pathway is Butanoate metabolism - Oscillatoria nigro-viridis.
KEGG pathway oni00650
Class: Metabolism > Carbohydrate metabolism
